# Butanoate metabolism - Pandoraea apista
KEGG pathway papi00650
Organism: Pandoraea apista (Prokaryotes > Bacteria > Betaproteobacteria > Pandoraea)
Projected from a reference pathway through KEGG orthologs, so not all of it need apply to this organism.
Class: Metabolism > Carbohydrate metabolism

Ketone body biosynthesis, acetyl-CoA => acetoacetate/3-hydroxybutyrate/acetone (module M00088, partly present):
(1) Acetyl-CoA <=> Acetoacetyl-CoA. 2 Acetyl-CoA <=> CoA + Acetoacetyl-CoA (R00238, EC 2.3.1.9). Catalysed by acetyl-CoA C-acetyltransferase: SG18_02730, SG18_10930, SG18_21665, SG18_22270, SG18_22295.
(2) Acetoacetyl-CoA + Acetyl-CoA => (S)-3-Hydroxy-3-methylglutaryl-CoA. Reaction R01978. No gene is listed for this step.
(3) (S)-3-Hydroxy-3-methylglutaryl-CoA => Acetoacetate + Acetyl-CoA. (S)-3-Hydroxy-3-methylglutaryl-CoA <=> Acetyl-CoA + Acetoacetate (R01360, EC 4.1.3.4). Catalysed by hydroxymethylglutaryl-CoA lyase: SG18_10810.
(4) Acetoacetate <=> (R)-3-Hydroxybutanoate. (R)-3-Hydroxybutanoate + NAD+ <=> Acetoacetate + NADH + H+ (R01361, EC 1.1.1.30). Catalysed by 3-hydroxybutyrate dehydrogenase: SG18_06490, SG18_22780.
(5) From the product of step 3: Acetoacetate => Acetone. Reaction R01366. No gene is listed for this step.

Further reactions:
* Succinate semialdehyde => Succinate. Succinate semialdehyde + NAD+ + H2O <=> Succinate + NADH + H+ (R00713, EC 1.2.1.16). Catalysed by succinate-semialdehyde dehydrogenase / glutarate-semialdehyde dehydrogenase: gabD (SG18_01475), gabD (SG18_14415), SG18_17035.
* Succinate semialdehyde => Succinate. Succinate semialdehyde + NADP+ + H2O <=> Succinate + NADPH + H+ (R00714, EC 1.2.1.16, 1.2.1.79). Catalysed by succinate-semialdehyde dehydrogenase / glutarate-semialdehyde dehydrogenase: gabD, SG18_17035.
* Acetoacetate <=> Acetoacetyl-CoA. Succinyl-CoA + Acetoacetate <=> Succinate + Acetoacetyl-CoA (R00410, EC 2.8.3.5). Catalysed by 3-oxoacid CoA-transferase subunit A: SG18_22790; 3-oxoacid CoA-transferase subunit B: SG18_22785.
* Propan-2-ol <=> Acetone. Propan-2-ol + NAD+ <=> Acetone + NADH + H+ (R10703, EC 1.1.1.-). Catalysed by alcohol dehydrogenase: SG18_20140.
* Succinate <=> Fumarate. Quinone + Succinate <=> Hydroquinone + Fumarate (R02164, EC 1.3.5.1). Catalysed by succinate dehydrogenase flavoprotein subunit: SG18_16925; succinate dehydrogenase iron-sulfur subunit: sdhB (SG18_16930); succinate dehydrogenase cytochrome b subunit: SG18_16915; succinate dehydrogenase membrane anchor subunit: SG18_16920.
* (R)-Malate <=> Pyruvate. (R)-Malate + NAD+ <=> Pyruvate + CO2 + NADH + H+ (R00215, EC 1.1.1.83). Catalysed by tartrate dehydrogenase/decarboxylase / D-malate dehydrogenase: SG18_12395.
* Pyruvate => (S)-2-Acetolactate. (S)-2-Acetolactate + CO2 <=> 2 Pyruvate (R00226, EC 2.2.1.6). Catalysed by acetolactate synthase I/II/III large subunit: SG18_14685, SG18_21405, SG18_23000; acetolactate synthase I/III small subunit: SG18_22995.
* Butanal => Butanoyl-CoA. Butanal + CoA + NAD+ <=> Butanoyl-CoA + NADH + H+ (R01172, EC 1.2.1.10). Catalysed by acetaldehyde dehydrogenase: SG18_00065.
* Crotonoyl-CoA => Butanoyl-CoA. Butanoyl-CoA + NAD+ <=> Crotonoyl-CoA + NADH + H+ (R01171, EC 1.3.1.44). Catalysed by enoyl-[acyl-carrier protein] reductase / trans-2-enoyl-CoA reductase (NAD+): SG18_01690.
* Crotonoyl-CoA <=> (S)-3-Hydroxybutanoyl-CoA. (S)-3-Hydroxybutanoyl-CoA <=> Crotonoyl-CoA + H2O (R03026, EC 4.2.1.150, 4.2.1.17). Catalysed by enoyl-CoA hydratase: SG18_06190; short-chain-enoyl-CoA hydratase: SG18_15510.
* (S)-3-Hydroxybutanoyl-CoA <=> Acetoacetyl-CoA. (S)-3-Hydroxybutanoyl-CoA + NAD+ <=> Acetoacetyl-CoA + NADH + H+ (R01975, EC 1.1.1.35). Catalysed by 3-hydroxyacyl-CoA dehydrogenase: SG18_12970, SG18_21515.
* (S)-3-Hydroxybutanoyl-CoA <=> Acetoacetyl-CoA. (S)-3-Hydroxybutanoyl-CoA + NADP+ <=> Acetoacetyl-CoA + NADPH + H+ (R01976, EC 1.1.1.157). Catalysed by 3-hydroxybutyryl-CoA dehydrogenase: SG18_10770, SG18_16835.
* (R)-3-Hydroxybutanoyl-CoA <=> Acetoacetyl-CoA. (R)-3-Hydroxybutanoyl-CoA + NADP+ <=> Acetoacetyl-CoA + NADPH + H+ (R01977, EC 1.1.1.36). Catalysed by acetoacetyl-CoA reductase: SG18_20890, SG18_22290.
* (R)-3-Hydroxybutanoyl-CoA <=> Poly-beta-hydroxybutyrate. n (R)-3-Hydroxybutanoyl-CoA <=> Poly-beta-hydroxybutyrate + n CoA (R04254, EC 2.3.1.304). Catalysed by poly[(R)-3-hydroxyalkanoate] polymerase subunit PhaC: SG18_20880, SG18_22300.
* Poly-beta-hydroxybutyrate <=> (R)-3-((R)-3-Hydroxybutanoyloxy)butanoate. Poly-beta-hydroxybutyrate + H2O <=> Poly[(R)-3-hydroxybutanoate]x + (R)-3-((R)-3-Hydroxybutanoyloxy)butanoate (R05118, EC 3.1.1.75). Catalysed by poly(3-hydroxybutyrate) depolymerase: SG18_26445.
* Maleic acid <=> Fumarate (R01087, EC 5.2.1.1). Catalysed by maleate isomerase: SG18_23385.
* Succinyl-CoA <=> Succinate. Succinyl-CoA + Acetate <=> Acetyl-CoA + Succinate (R10343, EC 2.8.3.18). Catalysed by succinyl-CoA:acetate CoA-transferase: SG18_23755.
